Phenylalanine, tyrosine and tryptophan biosynthesis - Vibrio sp. EJY3
KEGG pathway vej00400
Organism: Vibrio sp. EJY3 (Prokaryotes > Bacteria > other Gammaproteobacteria > Vibrio)
The steps and any description are KEGG's general ones. This genome's genes are matched to them by orthology.
Class: Metabolism > Amino acid metabolism

## Shikimate pathway, phosphoenolpyruvate + erythrose-4P => chorismate (module M00022, complete in this genome)
1) Phosphoenolpyruvate + D-Erythrose 4-phosphate => 2-Dehydro-3-deoxy-D-arabino-heptonate 7-phosphate. Phosphoenolpyruvate + D-Erythrose 4-phosphate + H2O <=> 2-Dehydro-3-deoxy-D-arabino-heptonate 7-phosphate + Orthophosphate (R01826, EC 2.5.1.54). Catalysed by 3-deoxy-7-phosphoheptulonate synthase: VEJY3_02470, VEJY3_07670, VEJY3_17711.
2) 2-Dehydro-3-deoxy-D-arabino-heptonate 7-phosphate => 3-Dehydroquinate. 2-Dehydro-3-deoxy-D-arabino-heptonate 7-phosphate <=> 3-Dehydroquinate + Orthophosphate (R03083, EC 4.2.3.4). Catalysed by 3-dehydroquinate synthase: aroB (VEJY3_14040).
3) 3-Dehydroquinate <=> 3-Dehydroshikimate. 3-Dehydroquinate <=> 3-Dehydroshikimate + H2O (R03084, EC 4.2.1.10). Catalysed by 3-dehydroquinate dehydratase II: VEJY3_14625, VEJY3_18081.
4) 3-Dehydroshikimate <=> Shikimate. Shikimate + NADP+ <=> 3-Dehydroshikimate + NADPH + H+ (R02413, EC 1.1.1.25). Catalysed by shikimate dehydrogenase: aroE (VEJY3_15275).
5) Shikimate => Shikimate 3-phosphate. ATP + Shikimate <=> ADP + Shikimate 3-phosphate (R02412, EC 2.7.1.71). Catalysed by shikimate kinase: aroK (VEJY3_14045).
6) Shikimate 3-phosphate <=> 5-O-(1-Carboxyvinyl)-3-phosphoshikimate. Phosphoenolpyruvate + Shikimate 3-phosphate <=> Orthophosphate + 5-O-(1-Carboxyvinyl)-3-phosphoshikimate (R03460, EC 2.5.1.19). Catalysed by 3-phosphoshikimate 1-carboxyvinyltransferase: VEJY3_04740.
7) 5-O-(1-Carboxyvinyl)-3-phosphoshikimate => Chorismate. 5-O-(1-Carboxyvinyl)-3-phosphoshikimate <=> Chorismate + Orthophosphate (R01714, EC 4.2.3.5). Catalysed by chorismate synthase: VEJY3_11345.

## Tryptophan biosynthesis, chorismate => tryptophan (module M00023, complete in this genome)
1) Chorismate => Anthranilate. Chorismate + Ammonia <=> Anthranilate + Pyruvate + H2O (R00985, EC 4.1.3.27). Catalysed by anthranilate synthase component I: VEJY3_10255; anthranilate synthase component II: VEJY3_10260. Alternatively: Chorismate + L-Glutamine <=> Anthranilate + Pyruvate + L-Glutamate (R00986, EC 4.1.3.27). Catalysed by anthranilate synthase component I: VEJY3_10255; anthranilate synthase component II: VEJY3_10260.
2) Anthranilate <=> N-(5-Phospho-D-ribosyl)anthranilate. N-(5-Phospho-D-ribosyl)anthranilate + Diphosphate <=> Anthranilate + 5-Phospho-alpha-D-ribose 1-diphosphate (R01073, EC 2.4.2.18). Catalysed by anthranilate phosphoribosyltransferase: trpD (VEJY3_10265).
3) N-(5-Phospho-D-ribosyl)anthranilate <=> 1-(2-Carboxyphenylamino)-1-deoxy-D-ribulose 5-phosphate (R03509, EC 5.3.1.24). Catalysed by indole-3-glycerol phosphate synthase / phosphoribosylanthranilate isomerase: VEJY3_10270.
4) 1-(2-Carboxyphenylamino)-1-deoxy-D-ribulose 5-phosphate <=> Indoleglycerol phosphate. 1-(2-Carboxyphenylamino)-1-deoxy-D-ribulose 5-phosphate <=> Indoleglycerol phosphate + CO2 + H2O (R03508, EC 4.1.1.48). Catalysed by indole-3-glycerol phosphate synthase / phosphoribosylanthranilate isomerase: VEJY3_10270.
5) Indoleglycerol phosphate <=> L-Tryptophan. L-Serine + Indoleglycerol phosphate <=> L-Tryptophan + D-Glyceraldehyde 3-phosphate + H2O (R02722, EC 4.2.1.20). Catalysed by tryptophan synthase alpha chain: trpA (VEJY3_10280); tryptophan synthase beta chain: VEJY3_10275, VEJY3_21771.

## Phenylalanine biosynthesis, chorismate => phenylpyruvate => phenylalanine (module M00024, complete in this genome)
1) Chorismate <=> Prephenate (R01715, EC 5.4.99.5). Catalysed by chorismate mutase / prephenate dehydratase: VEJY3_02505; chorismate mutase / prephenate dehydrogenase: tyrA (VEJY3_02475).
2) Prephenate => Phenylpyruvate. Prephenate <=> Phenylpyruvate + H2O + CO2 (R01373, EC 4.2.1.51, 4.2.1.91). Catalysed by cyclohexadienyl dehydratase: VEJY3_15430; prephenate dehydratase: VEJY3_05125; chorismate mutase / prephenate dehydratase: VEJY3_02505.
3) Phenylpyruvate <=> L-Phenylalanine. L-Phenylalanine + 2-Oxoglutarate <=> Phenylpyruvate + L-Glutamate (R00694, EC 2.6.1.1, 2.6.1.57, 2.6.1.9). Catalysed by aspartate aminotransferase: VEJY3_19716; histidinol-phosphate aminotransferase: VEJY3_05565, VEJY3_17041; aromatic-amino-acid transaminase: VEJY3_10015, VEJY3_23021.

## Tyrosine biosynthesis, chorismate => HPP => tyrosine (module M00025, complete in this genome)
1) Chorismate <=> Prephenate. Reaction R01715 (VEJY3_02505, tyrA), as in step 1 of module M00024.
2) Prephenate <=> 3-(4-Hydroxyphenyl)pyruvate. Prephenate + NAD+ <=> 3-(4-Hydroxyphenyl)pyruvate + CO2 + NADH + H+ (R01728, EC 1.3.1.12). Catalysed by chorismate mutase / prephenate dehydrogenase: tyrA.
3) 3-(4-Hydroxyphenyl)pyruvate <=> L-Tyrosine. L-Tyrosine + 2-Oxoglutarate <=> 3-(4-Hydroxyphenyl)pyruvate + L-Glutamate (R00734, EC 2.6.1.1, 2.6.1.57, 2.6.1.9). Catalysed by aspartate aminotransferase: VEJY3_19716; histidinol-phosphate aminotransferase: VEJY3_05565, VEJY3_17041; aromatic-amino-acid transaminase: VEJY3_10015, VEJY3_23021.

## Further reactions
  Prephenate => L-Arogenate. Oxaloacetate + L-Arogenate <=> L-Aspartate + Prephenate (R01731, EC 2.6.1.57). Catalysed by aromatic-amino-acid transaminase: VEJY3_10015, VEJY3_23021.
  L-Arogenate => L-Phenylalanine. L-Arogenate <=> L-Phenylalanine + H2O + CO2 (R00691, EC 4.2.1.51, 4.2.1.91). Catalysed by cyclohexadienyl dehydratase: VEJY3_15430; prephenate dehydratase: VEJY3_05125; chorismate mutase / prephenate dehydratase: VEJY3_02505.
  3-Dehydroshikimate => 3,4-Dihydroxybenzoate. 3-Dehydroshikimate <=> 3,4-Dihydroxybenzoate + H2O (R01627, EC 4.2.1.118). Catalysed by 3-dehydroshikimate dehydratase: VEJY3_18076.
  Shikimate <=> 3-Dehydroshikimate. Shikimate + NAD+ <=> 3-Dehydroshikimate + NADH + H+ (R06847, EC 1.1.1.24). Catalysed by quinate/shikimate dehydrogenase (NAD+): VEJY3_18086.
  Indoleglycerol phosphate <=> Indole. Indoleglycerol phosphate <=> Indole + D-Glyceraldehyde 3-phosphate (R02340, EC 4.2.1.20). Catalysed by tryptophan synthase alpha chain: trpA; tryptophan synthase beta chain: VEJY3_10275, VEJY3_21771.
  Indole => L-Tryptophan. L-Serine + Indole <=> L-Tryptophan + H2O (R00674, EC 4.2.1.20). Catalysed by tryptophan synthase alpha chain: trpA; tryptophan synthase beta chain: VEJY3_10275, VEJY3_21771.
  L-Phenylalanine => L-Tyrosine. Tetrahydrobiopterin + L-Phenylalanine + Oxygen <=> Dihydrobiopterin + L-Tyrosine + H2O (R01795, EC 1.14.16.1). Catalysed by phenylalanine-4-hydroxylase: phhA (VEJY3_21801).
  Quinate <=> 3-Dehydroquinate. Quinate + NAD+ <=> 3-Dehydroquinate + NADH + H+ (R01872, EC 1.1.1.24). Catalysed by quinate/shikimate dehydrogenase (NAD+): VEJY3_18086.

## Modules complete in this genome
  Shikimate pathway, phosphoenolpyruvate + erythrose-4P => chorismate (M00022)
  Tryptophan biosynthesis, chorismate => tryptophan (M00023)
  Phenylalanine biosynthesis, chorismate => phenylpyruvate => phenylalanine (M00024)
  Tyrosine biosynthesis, chorismate => HPP => tyrosine (M00025)
